Lipoprotein biosynthesis (diacylglyceryl transfer) in Pseudothauera rhizosphaerae

Class: Protein modification. Proteins placed by automatic annotation (unreviewed entries).

Member: phosphatidylglycerol--prolipoprotein diacylglyceryl transferase (EC 2.5.1.145). Genes: lgt (E6O51_01820, A0A4S4AYZ9)
  L-cysteinyl-[prolipoprotein] + a 1,2-diacyl-sn-glycero-3-phospho-(1'-sn-glycerol) = an S-1,2-diacyl-sn-glyceryl-L-cysteinyl-[prolipoprotein] + sn-glycerol 1-phosphate + H(+) [RHEA:56712]
